Citric Acid Cycle in Polaribacter irgensii 23 P
Subsystem of EMBL GEMs Polaribacter irgensii 23 P, a genome-scale metabolic model of Polaribacter irgensii 23 P. It holds 11 reactions and 13 genes.
The model file names no subsystems; reactions are grouped by the subsystem or pathway that their identifiers have in BiGG, VMH, KEGG or MetaCyc, so a group may be only a fragment of its pathway.

1. Oxoglutarate dehydrogenase (dihydrolipoamide S-succinyltransferase) (AKGDb), EC 2.3.1.61
   Coenzyme A + S Succinyldihydrolipoamide → Succinyl-CoA + Dihydrolipoamide  (cytosol)
   Genes: WP_004569194.1 or WP_004570036.1

2. Succinyl-CoA synthetase (ADP-forming) (SUCOAS), EC 6.2.1.5
   ATP + Coenzyme A + Succinate ⇌ ADP + Phosphate + Succinyl-CoA  (cytosol)
   Genes: WP_004570467.1 and WP_004570898.1

3. Fumarase (FUM), EC 4.2.1.2
   Fumarate + H2O ⇌ L-Malate  (cytosol)
   Genes: WP_004571058.1

4. Malate dehydrogenase (MDH), EC 1.1.1.37
   L-Malate + Nicotinamide adenine dinucleotide ⇌ H+ + Nicotinamide adenine dinucleotide - reduced + Oxaloacetate  (cytosol)
   Genes: WP_004568821.1

5. Citrate synthase (CS), EC 2.3.3.3
   Acetyl-CoA + H2O + Oxaloacetate → Citrate + Coenzyme A + H+  (cytosol)
   Genes: WP_004568712.1

6. Aconitase (ACONT), EC 4.2.1.3
   Citrate ⇌ Isocitrate  (cytosol)
   Genes: WP_004570537.1 or WP_004570538.1

7. Aconitase (half-reaction B, Isocitrate hydro-lyase) (ACONTb), EC 4.2.1.3
   Cis-Aconitate + H2O ⇌ Isocitrate  (cytosol)
   Genes: WP_004570537.1

8. Isocitrate dehydrogenase (NADP) (ICDHyr), EC 1.1.1.42
   Isocitrate + Nicotinamide adenine dinucleotide phosphate ⇌ 2-Oxoglutarate + CO2 + Nicotinamide adenine dinucleotide phosphate - reduced  (cytosol)
   Genes: WP_004568655.1

9. 2-Oxogluterate dehydrogenase (AKGDH), EC 2.3.1.61
   2-Oxoglutarate + Coenzyme A + Nicotinamide adenine dinucleotide → CO2 + Nicotinamide adenine dinucleotide - reduced + Succinyl-CoA  (cytosol)
   Genes: WP_004568999.1 and WP_004569194.1 and WP_004569195.1

10. 2 oxoglutarate decarboxylase (OXGDC), EC 4.1.1.71
   2-Oxoglutarate + H+ → CO2 + Succinic semialdehyde  (cytosol)
   Genes: WP_004570359.1

11. Aconitase (half-reaction A, Citrate hydro-lyase) (ACONTa), EC 4.2.1.3
   Citrate ⇌ Cis-Aconitate + H2O  (cytosol)
   Genes: WP_004570537.1